Organism: Chlamydia trachomatis A/HAR-13. Proteins placed by automatic annotation (unreviewed entries).

Sub-pathway: D-ribulose 5-phosphate from D-glucose 6-phosphate (oxidative stage)
Step 1 of 3: glucose-6-phosphate dehydrogenase (NADP(+)) (EC 1.1.1.49); glucose-6-phosphate dehydrogenase [NAD(P)(+)] (EC 1.1.1.363). Genes: zwf (CTA_0203, A0A0H2X0S8)
  D-glucose 6-phosphate + NADP(+) = 6-phospho-D-glucono-1,5-lactone + NADPH + H(+) [RHEA:15841]
Step 2 of 3: 6-phosphogluconolactonase (EC 3.1.1.31). Genes: devB (CTA_0204, A0A0H2X1X6)
  6-phospho-D-glucono-1,5-lactone + H2O = 6-phospho-D-gluconate + H(+) [RHEA:12556]
Step 3 of 3: phosphogluconate dehydrogenase (NADP(+)-dependent, decarboxylating) (EC 1.1.1.44). Genes: gnd (CTA_0068, A0A0H2X1B6)
  6-phospho-D-gluconate + NADP(+) = D-ribulose 5-phosphate + CO2 + NADPH [RHEA:10116]

Pathway: pentose phosphate pathway (carbohydrate degradation) in Chlamydia trachomatis A/HAR-13.
